L-methionine biosynthesis via de novo pathway in Haladaptatus litoreus

Class: Amino-acid biosynthesis. Proteins placed by automatic annotation (unreviewed entries).

Sub-pathway: L-homoserine from L-aspartate
Step 1 of 3: aspartate kinase (EC 2.7.2.4). Genes: SAMN05421858_2916 (A0A1N7C2P1)
  L-aspartate + ATP = 4-phospho-L-aspartate + ADP [RHEA:23776]

Sub-pathway: O-acetyl-L-homoserine from L-homoserine
Step 1 of 1: homoserine O-acetyltransferase (EC 2.3.1.31). Genes: metXA (SAMN05421858_2548, A0A1N7BGQ9)
  L-homoserine + acetyl-CoA = O-acetyl-L-homoserine + CoA [RHEA:13701]

Not placed at a step:
Other members. Genes: SAMN05421858_0300 (A0A1N6VC98)
